CDP-diacylglycerol biosynthesis in Aureimonas phyllosphaerae

Class: Phospholipid metabolism. Proteins placed by automatic annotation (unreviewed entries).

Sub-pathway: CDP-diacylglycerol from sn-glycerol 3-phosphate
Step 3 of 3: phosphatidate cytidylyltransferase (EC 2.7.7.41). Genes: GGR05_000940 (A0A7W6FT60)
  a 1,2-diacyl-sn-glycero-3-phosphate + CTP + H(+) = a CDP-1,2-diacyl-sn-glycerol + diphosphate [RHEA:16229]
